# Glycolysis / Gluconeogenesis - Rhododendron vialii
KEGG pathway rvl00010
Organism: Rhododendron vialii (Eukaryotes > Plants > Eudicots > Heath family)
Derived from the reference map by orthology, which does not show that the pathway is active here.
Class: Metabolism > Carbohydrate metabolism

Glycolysis (Embden-Meyerhof pathway), glucose => pyruvate (module M00001, complete in this genome):
(1) alpha-D-Glucose => alpha-D-Glucose 6-phosphate. ATP + alpha-D-Glucose <=> ADP + alpha-D-Glucose 6-phosphate (R01786, EC 2.7.1.1). Catalysed by hexokinase: 131298162, 131304012, 131320117, 131325449, 131329813.
(2) alpha-D-Glucose 6-phosphate <=> D-Fructose 6-phosphate (R13199, EC 5.3.1.9). Catalysed by glucose-6-phosphate isomerase: 131331049, 131331388.
(3) D-Fructose 6-phosphate => D-Fructose 1,6-bisphosphate. ATP + D-Fructose 6-phosphate <=> ADP + D-Fructose 1,6-bisphosphate (R00756, EC 2.7.1.11). Catalysed by 6-phosphofructokinase 1: 131298246, 131302390, 131316919, 131320108, 131320724, 131333211.
(4) D-Fructose 1,6-bisphosphate <=> Glycerone phosphate + D-Glyceraldehyde 3-phosphate (R01068, EC 4.1.2.13). Catalysed by fructose-bisphosphate aldolase, class I: 131308004, 131311952, 131311953, 131321903, 131324662.
(5) Glycerone phosphate <=> D-Glyceraldehyde 3-phosphate. D-Glyceraldehyde 3-phosphate <=> Glycerone phosphate (R01015, EC 5.3.1.1). Catalysed by triosephosphate isomerase (TIM): 131308033, 131314727, 131320966, 131325095.
(6) D-Glyceraldehyde 3-phosphate <=> 3-Phospho-D-glyceroyl phosphate. D-Glyceraldehyde 3-phosphate + Orthophosphate + NAD+ <=> 3-Phospho-D-glyceroyl phosphate + NADH + H+ (R01061, EC 1.2.1.12). Catalysed by glyceraldehyde 3-phosphate dehydrogenase (phosphorylating): 131304411, 131309980, 131311100, 131311109, 131311308, 131329456.
(7) 3-Phospho-D-glyceroyl phosphate <=> 3-Phospho-D-glycerate. ATP + 3-Phospho-D-glycerate <=> ADP + 3-Phospho-D-glyceroyl phosphate (R01512, EC 2.7.2.3). Catalysed by phosphoglycerate kinase: 131304831, 131321006, 131321828, 131326184.
(8) 3-Phospho-D-glycerate <=> 2-Phospho-D-glycerate. 2-Phospho-D-glycerate <=> 3-Phospho-D-glycerate (R01518, EC 5.4.2.11, 5.4.2.12). Catalysed by 2,3-bisphosphoglycerate-dependent phosphoglycerate mutase: 131302445, 131329206, 131332127; 2,3-bisphosphoglycerate-independent phosphoglycerate mutase: 131311846, 131326206; 2,3-bisphosphoglycerate-dependent phosphoglycerate mutase: 131304287, 131331165, 131336578.
(9) 2-Phospho-D-glycerate <=> Phosphoenolpyruvate. 2-Phospho-D-glycerate <=> Phosphoenolpyruvate + H2O (R00658, EC 4.2.1.11). Catalysed by enolase 1/2/3: 131307383, 131314369, 131318394, 131319121.
(10) Phosphoenolpyruvate => Pyruvate. ATP + Pyruvate <=> ADP + Phosphoenolpyruvate (R00200, EC 2.7.1.40). Catalysed by pyruvate kinase: 131300660, 131300998, 131307820, 131314662, 131314997, 131316807, 131318414, 131319445, 131319707, 131321325, 131324405, 131324668, 131333683.

Gluconeogenesis, oxaloacetate => fructose-6P (module M00003, complete in this genome):
(1) Oxaloacetate => Phosphoenolpyruvate. ATP + Oxaloacetate <=> ADP + Phosphoenolpyruvate + CO2 (R00341, EC 4.1.1.49). Catalysed by phosphoenolpyruvate carboxykinase (ATP): 131303338, 131329042.
(2) Phosphoenolpyruvate <=> 2-Phospho-D-glycerate. Reaction R00658 (131307383, 131314369, 131318394, 131319121), as in step 9 of module M00001.
(3) 2-Phospho-D-glycerate <=> 3-Phospho-D-glycerate. Reaction R01518 (131302445, 131329206, 131332127, 131311846, 131326206, 131304287, 131331165, 131336578), as in step 8 of module M00001.
(4) 3-Phospho-D-glycerate <=> 3-Phospho-D-glyceroyl phosphate. Reaction R01512 (131304831, 131321006, 131321828, 131326184), as in step 7 of module M00001.
(5) 3-Phospho-D-glyceroyl phosphate <=> D-Glyceraldehyde 3-phosphate. Reaction R01061 (131304411, 131309980, 131311100, 131311109, 131311308, 131329456), as in step 6 of module M00001.
(6) D-Glyceraldehyde 3-phosphate <=> Glycerone phosphate. Reaction R01015 (131308033, 131314727, 131320966, 131325095), as in step 5 of module M00001.
(7) Glycerone phosphate + D-Glyceraldehyde 3-phosphate <=> D-Fructose 1,6-bisphosphate. Reaction R01068 (131308004, 131311952, 131311953, 131321903, 131324662), as in step 4 of module M00001.
(8) D-Fructose 1,6-bisphosphate => D-Fructose 6-phosphate. D-Fructose 1,6-bisphosphate + H2O <=> D-Fructose 6-phosphate + Orthophosphate (R00762, EC 3.1.3.11). Catalysed by fructose-1,6-bisphosphatase I: 131308551, 131308570, 131308845, 131324807, 131326594.

Pyruvate oxidation, pyruvate => acetyl-CoA (module M00307, complete in this genome):
(1) Pyruvate + Thiamin diphosphate => 2-(alpha-Hydroxyethyl)thiamine diphosphate. Pyruvate + Thiamin diphosphate <=> 2-(alpha-Hydroxyethyl)thiamine diphosphate + CO2 (R00014, EC 1.2.4.1, 4.1.1.1). Catalysed by pyruvate dehydrogenase E1 component subunit alpha: 131307660, 131310129, 131310329, 131316028; pyruvate dehydrogenase E1 component subunit beta: 131311997, 131312290, 131335227; pyruvate decarboxylase: 131313316, 131326050, 131336411.
(2) 2-(alpha-Hydroxyethyl)thiamine diphosphate + Enzyme N6-(lipoyl)lysine <=> [Dihydrolipoyllysine-residue acetyltransferase] S-acetyldihydrolipoyllysine + Thiamin diphosphate (R03270, EC 1.2.4.1). Catalysed by pyruvate dehydrogenase E1 component subunit alpha: 131307660, 131310129, 131310329, 131316028; pyruvate dehydrogenase E1 component subunit beta: 131311997, 131312290, 131335227.
(3) [Dihydrolipoyllysine-residue acetyltransferase] S-acetyldihydrolipoyllysine <=> Acetyl-CoA + Enzyme N6-(dihydrolipoyl)lysine. Acetyl-CoA + Enzyme N6-(dihydrolipoyl)lysine <=> CoA + [Dihydrolipoyllysine-residue acetyltransferase] S-acetyldihydrolipoyllysine (R02569, EC 2.3.1.12). Catalysed by pyruvate dehydrogenase E2 component (dihydrolipoyllysine-residue acetyltransferase): 131301714, 131307444, 131319472, 131335638.
Alternative to steps 1-3: Pyruvate => Acetyl-CoA. Pyruvate + CoA + NAD+ <=> Acetyl-CoA + CO2 + NADH + H+ (R00209, EC 1.2.1.104). Catalysed by pyruvate dehydrogenase E1 component subunit alpha: 131307660, 131310129, 131310329, 131316028; pyruvate dehydrogenase E1 component subunit beta: 131311997, 131312290, 131335227; dihydrolipoyl dehydrogenase: 131316395, 131322272, 131325634; pyruvate dehydrogenase E2 component (dihydrolipoyllysine-residue acetyltransferase): 131301714, 131307444, 131319472, 131335638.
(4) Enzyme N6-(dihydrolipoyl)lysine <=> Enzyme N6-(lipoyl)lysine. Enzyme N6-(dihydrolipoyl)lysine + NAD+ <=> Enzyme N6-(lipoyl)lysine + NADH + H+ (R07618, EC 1.8.1.4). Catalysed by dihydrolipoyl dehydrogenase: 131316395, 131322272, 131325634.

Further reactions:
alpha-D-Glucose <=> beta-D-Glucose (R01602, EC 5.1.3.3). Catalysed by aldose 1-epimerase: 131311004, 131335998, 131336361, 131336362.
beta-D-Glucose => beta-D-Glucose 6-phosphate. ATP + beta-D-Glucose <=> ADP + beta-D-Glucose 6-phosphate (R01600, EC 2.7.1.1). Catalysed by hexokinase: 131298162, 131304012, 131320117, 131325449, 131329813.
alpha-D-Glucose 6-phosphate <=> beta-D-Glucose 6-phosphate (R02739, EC 5.1.3.15, 5.3.1.9). Catalysed by glucose-6-phosphate 1-epimerase: 131311536, 131312046, 131315799, 131315972, 131332483, 131334602; glucose-6-phosphate isomerase: 131331049, 131331388.
alpha-D-Glucose 6-phosphate <=> beta-D-Fructose 6-phosphate (R02740, EC 5.3.1.9). Catalysed by glucose-6-phosphate isomerase: 131331049, 131331388.
D-Fructose 6-phosphate <=> D-Fructose 1,6-bisphosphate. Diphosphate + D-Fructose 6-phosphate <=> Orthophosphate + D-Fructose 1,6-bisphosphate (R00764, EC 2.7.1.90). Catalysed by diphosphate-dependent phosphofructokinase: 131315234, 131330720, 131330776.
D-Glyceraldehyde 3-phosphate => 3-Phospho-D-glycerate. D-Glyceraldehyde 3-phosphate + NADP+ + H2O <=> 3-Phospho-D-glycerate + NADPH + H+ (R01058, EC 1.2.1.9). Catalysed by glyceraldehyde-3-phosphate dehydrogenase (NADP+): 131320319, 131333643.
2,3-Bisphospho-D-glycerate => 2-Phospho-D-glycerate. 2,3-Bisphospho-D-glycerate + H2O <=> 2-Phospho-D-glycerate + Orthophosphate (R09532, EC 3.1.3.80). Catalysed by multiple inositol-polyphosphate phosphatase / 2,3-bisphosphoglycerate 3-phosphatase: 131301491, 131320590.
Pyruvate <=> Phosphoenolpyruvate. ATP + Pyruvate + Orthophosphate <=> AMP + Phosphoenolpyruvate + Diphosphate (R00206, EC 2.7.9.1). Catalysed by pyruvate, orthophosphate dikinase: 131313533, 131322650.
Acetate => Acetyl-CoA. ATP + Acetate + CoA <=> AMP + Diphosphate + Acetyl-CoA (R00235, EC 6.2.1.1). Catalysed by acetyl-CoA synthetase: 131298410; acetate/butyrate---CoA ligase: 131315800, 131324602.
2-(alpha-Hydroxyethyl)thiamine diphosphate => Acetaldehyde. Acetaldehyde + Thiamin diphosphate <=> 2-(alpha-Hydroxyethyl)thiamine diphosphate (R00755, EC 4.1.1.1). Catalysed by pyruvate decarboxylase: 131313316, 131326050, 131336411.
Acetaldehyde <=> Acetate. Acetaldehyde + NAD+ + H2O <=> Acetate + NADH + H+ (R00710, EC 1.2.1.3). Catalysed by aldehyde dehydrogenase (NAD+): 131298120, 131298406, 131303574, 131307290, 131310286, 131314598, 131324628; aldehyde dehydrogenase family 7 member A1: 131311412.
(S)-Lactate <=> Pyruvate. (S)-Lactate + NAD+ <=> Pyruvate + NADH + H+ (R00703, EC 1.1.1.27). Catalysed by L-lactate dehydrogenase: 131332827.
Ethanol <=> Acetaldehyde. Ethanol + NADP+ <=> Acetaldehyde + NADPH + H+ (R00746, EC 1.1.1.2). Catalysed by alcohol dehydrogenase (NADP+): 131300761, 131323127, 131323924.
Ethanol <=> Acetaldehyde. Ethanol + NAD+ <=> Acetaldehyde + NADH + H+ (R00754, EC 1.1.1.1). Catalysed by alcohol dehydrogenase: 131311356, 131333899; S-(hydroxymethyl)glutathione dehydrogenase / alcohol dehydrogenase: 131301494, 131319978, 131319979, 131320781, 131328867, 131330874; alcohol dehydrogenase class-P: 131306599, 131306600, 131306602, 131306603, 131306604, 131311356, 131333899.
D-Glucose 1-phosphate <=> alpha-D-Glucose 6-phosphate (R00959, EC 5.4.2.2). Catalysed by phosphoglucomutase: 131301859, 131318967, 131333850.

Modules complete in this genome:
Glycolysis, core module involving three-carbon compounds (M00002)
Gluconeogenesis, oxaloacetate => fructose-6P (M00003)
Glycolysis (Embden-Meyerhof pathway), glucose => pyruvate (M00001)
Pyruvate oxidation, pyruvate => acetyl-CoA (M00307)
